D-tagatose 6-phosphate degradation in Thermotalea metallivorans

Class: Carbohydrate metabolism. Proteins placed by automatic annotation (unreviewed entries).

Sub-pathway: D-glyceraldehyde 3-phosphate and glycerone phosphate from D-tagatose 6-phosphate
Step 1 of 2: tagatose-6-phosphate kinase (EC 2.7.1.144). Genes: lacC_2 (AN619_29920, A0A140KZH2), lacC_1 (AN619_18860, A0A140L3M0)
  D-tagatofuranose 6-phosphate + ATP = D-tagatofuranose 1,6-bisphosphate + ADP + H(+) [RHEA:12420]
